MapMan bin: Protein homeostasis > ubiquitin-proteasome system > ubiquitin-fold protein conjugation > Cullin-based ubiquitylation complexes > CUL4-DDB1 E3 ubiquitin ligase complexes > core adapter component DDB1
Species: Lonicera japonica
Database: MapMan bin assignment (PLAZA 5.0)
Identifier: 19.2.2.8.3.2
Parent bin: Protein homeostasis > ubiquitin-proteasome system > ubiquitin-fold protein conjugation > Cullin-based ubiquitylation complexes > CUL4-DDB1 E3 ubiquitin ligase complexes

Genes assigned to this bin (1):
- Lj2C325T8
